AGORA2 Brevibacterium massiliense 5401308: Glutathione metabolism
Organism: Brevibacterium massiliense 5401308
3 reactions and 6 genes.

- L-cysteinylglycine + H2O => L-cysteine + Glycine in the cytosol. Alanyl Aminopeptidase (Cys-Gly) (EC 3.4.11.1, 3.4.11.2, 3.4.11.23, 3.4.13.-, 3.4.13.18), encoded by (g.25151.CDS.311 or g.25151.CDS.34) or g.25151.CDS.15 or (g.25151.CDS.1120 or g.25151.CDS.1767).
- 5-oxoprolinate + ATP + 2 H2O => ADP + L-glutamate + H+ + phosphate in the cytosol. 5-Oxoproline Amidohydrolase (ATP-Hydrolysing) (Ir) (EC 3.5.2.9), encoded by g.25151.CDS.1970.
- L-cysteinylglycine + L-glutamate => Reduced glutathione + H2O in the cytosol. Gamma-glutamyltransferase (EC 2.3.2.2), no gene assigned.

Genes: g.25151.CDS.311, g.25151.CDS.34, g.25151.CDS.15, g.25151.CDS.1120, g.25151.CDS.1767, g.25151.CDS.1970